RNA biosynthesis > RNA polymerase II-dependent transcription > transcription initiation > SNAP snRNA transcription factor complex
Sequoiadendron giganteum, MapMan bin assignment (PLAZA 5.0)

Identifier: 15.3.3.7
Parent bin: RNA biosynthesis > RNA polymerase II-dependent transcription > transcription initiation
Child terms with annotated genes: RNA biosynthesis > RNA polymerase II-dependent transcription > transcription initiation > SNAP snRNA transcription factor complex > component SNAPC1 (2); RNA biosynthesis > RNA polymerase II-dependent transcription > transcription initiation > SNAP snRNA transcription factor complex > component SNAPC3/SRD2 (1); RNA biosynthesis > RNA polymerase II-dependent transcription > transcription initiation > SNAP snRNA transcription factor complex > component SNAPC4 (1)

RNA biosynthesis > RNA polymerase II-dependent transcription > transcription initiation > SNAP snRNA transcription factor complex > component SNAPC1 (2):
SEGI_33846, SEGI_36985

RNA biosynthesis > RNA polymerase II-dependent transcription > transcription initiation > SNAP snRNA transcription factor complex > component SNAPC3/SRD2 (1):
SEGI_33972

RNA biosynthesis > RNA polymerase II-dependent transcription > transcription initiation > SNAP snRNA transcription factor complex > component SNAPC4 (1):
SEGI_11728
